AMP biosynthesis via salvage pathway in Carex littledalei

Class: Purine metabolism. Proteins placed by automatic annotation (unreviewed entries).

Sub-pathway: AMP from adenine
Step 1 of 1: adenine phosphoribosyltransferase (EC 2.4.2.7). Genes: FCM35_KLT15991 (A0A833R0X5), FCM35_KLT01565 (A0A833RE53), FCM35_KLT17480 (A0A833RF17), FCM35_KLT16519 (A0A833RFX6), FCM35_KLT20053 (A0A833VE63)
  AMP + diphosphate = 5-phospho-alpha-D-ribose 1-diphosphate + adenine [RHEA:16609]

Sub-pathway: AMP from adenosine
Step 1 of 1: adenosine kinase (EC 2.7.1.20). Genes: FCM35_KLT13397 (A0A833V143)
  adenosine + ATP = AMP + ADP + H(+) [RHEA:20824]
